# RNA processing > organelle machinery > ribonuclease activities > endoribonuclease (CSP41)

Organism: Oryza sativa ssp. japonica
Source: MapMan bin assignment (PLAZA 5.0)

Genes assigned to this bin (3):
- Os02g0316800
- LOC4352083 (chloroplast stem-loop binding protein of 41 kDa b, chloroplastic)
- LOC4342714 (chloroplast stem-loop binding protein of 41 kDa a, chloroplastic)

Identifier: 16.11.1.5
Parent bin: RNA processing > organelle machinery > ribonuclease activities
